Organism: Rattus norvegicus (translated from human by orthology)
Evidence: text mining, prediction, high-throughput screens or automatic expansion of pathway diagrams; not curated as such by hand

Text-mined or predicted regulation:
- Sp1 (Transcription factor Sp1) induces transcription of [this gene product] [ExTRI; PMID 11336542, 17192405, 7632694, 8405433, 9620554]
- Tp53 (Cellular tumor antigen p53) induces transcription of [this gene product] [ExTRI; PMID 21239614, 9502429]
- Egr1 induces transcription of [this gene product] [ExTRI; PMID 11336542]
- Esr1 induces transcription of [this gene product] [ExTRI; PMID 12782587]
- Stat5b induces transcription of [this gene product] [ExTRI; PMID 16959781]
- Wt1 induces transcription of [this gene product] [ExTRI; PMID 8634146]
- Transcription factors without a cited paper, each regulates transcription of [this gene product]: A0A8I6AEB9 [ReMap, DoRothEA confidence D]

Target: Slc10a4
Identifier: F1LQG5